Coenzyme A biosynthesis in Streptomyces reniochalinae

Class: Cofactor biosynthesis. Proteins placed by automatic annotation (unreviewed entries).

Sub-pathway: CoA from (R)-pantothenate
Step 1 of 5: pantothenate kinase (EC 2.7.1.33). Genes: coaX (DQ392_30920, A0A367E6P9), coaA (DQ392_11085, A0A367EMC9)
  (R)-pantothenate + ATP = (R)-4'-phosphopantothenate + ADP + H(+) [RHEA:16373]
Step 3 of 5: phosphopantothenoylcysteine decarboxylase (EC 4.1.1.36); phosphopantothenate--cysteine ligase (CTP) (EC 6.3.2.5). Genes: coaBC (DQ392_12520, A0A367EMC6)
  N-[(R)-4-phosphopantothenoyl]-L-cysteine + H(+) = (R)-4'-phosphopantetheine + CO2 [RHEA:16793]
  (R)-4'-phosphopantothenate + L-cysteine + CTP = N-[(R)-4-phosphopantothenoyl]-L-cysteine + CMP + diphosphate + H(+) [RHEA:19397]
Step 4 of 5: pantetheine-phosphate adenylyltransferase (EC 2.7.7.3). Genes: coaD (DQ392_13995, A0A367ELR5)
  (R)-4'-phosphopantetheine + ATP + H(+) = 3'-dephospho-CoA + diphosphate [RHEA:19801]
Step 5 of 5: dephospho-CoA kinase (EC 2.7.1.24). Genes: coaE (DQ392_20210, A0A367EF72)
  3'-dephospho-CoA + ATP = ADP + CoA + H(+) [RHEA:18245]
